# Carbohydrate metabolism > plastidial glycolysis > triosephosphate isomerase

Organism: Schrenkiella parvula
Source: MapMan bin assignment (PLAZA 5.0)

Genes assigned to this bin (1):
- Sp4g00320

Identifier: 3.12.3
Parent bin: Carbohydrate metabolism > plastidial glycolysis
